Organism: Prevotella corporis. Proteins placed by automatic annotation (unreviewed entries).

Sub-pathway: formate from pyruvate
Step 1 of 1: formate C-acetyltransferase (EC 2.3.1.54). Genes: HMPREF3226_02502 (A0A133PVQ1)
  formate + acetyl-CoA = pyruvate + CoA [RHEA:11844]

Pathway: pyruvate fermentation (fermentation) in Prevotella corporis.
